Predicted complex IDO2-RFPL2-WDR73-ZNF410
Organism: Homo sapiens
Complex Portal accession: CPX-20478

Components:
- RFPL2 (Ret finger protein-like 2, UniProt O75678)
- WDR73 (Integrator complex assembly factor WDR73, UniProt Q6P4I2)
- IDO2 (Indoleamine 2,3-dioxygenase 2, UniProt Q6ZQW0)
- ZNF410 (Zinc finger protein 410, UniProt Q86VK4)

hu.MAP: huMAP3_12295.1
Evidence: machine learning method evidence used in automatic assertion (ECO:0008004)